IMP biosynthesis via salvage pathway in Fusobacterium equinum

Class: Purine metabolism. Proteins placed by automatic annotation (unreviewed entries).

Sub-pathway: IMP from hypoxanthine
Step 1 of 1: hypoxanthine phosphoribosyltransferase (EC 2.4.2.8). Genes: HMPREF3206_01299 (A0A133NAT0)
  GMP + diphosphate = guanine + 5-phospho-alpha-D-ribose 1-diphosphate [RHEA:25424]
  IMP + diphosphate = hypoxanthine + 5-phospho-alpha-D-ribose 1-diphosphate [RHEA:17973]
